Clusters of the STRING functional association network
Organism: Diploscapter pachys

Branched-chain amino acid catabolism, and Methylmalonate-semialdehyde dehydrogenase: WR25_23809 (3-hydroxyisobutyryl-CoA hydrolase, mitochondrial); WR25_20204 (Uncharacterized protein); WR25_17219 (3-hydroxyisobutyrate dehydrogenase); WR25_06613 (Uncharacterized protein); WR25_05262 (Aldedh domain-containing protein)
Mixed, incl. Beta-ureidopropionase activity, and Aldehyde dehydrogenase family 7 member A1-like: WR25_07214 (CN hydrolase domain-containing protein); WR25_26140 (Aldedh domain-containing protein); WR25_10791 (Aldedh domain-containing protein); WR25_02367 (Uncharacterized protein); WR25_03497 (Uncharacterized protein); WR25_20886 (CN hydrolase domain-containing protein)
Acyltransferase ChoActase/COT/CPT, and Acyl-coenzyme A oxidase N-terminal: WR25_09870 (Carn_acyltransf domain-containing protein); WR25_05807 (Carn_acyltransf domain-containing protein); WR25_13044 (Uncharacterized protein); WR25_09993 (Uncharacterized protein); WR25_14019 (Acyl-coenzyme A oxidase); WR25_14755 (Carn_acyltransf domain-containing protein)
Mixed, incl. Fatty acid biosynthesis, and Partial AB-hydrolase lipase domain: WR25_03423 (Carrier domain-containing protein); WR25_24359 (Uncharacterized protein); WR25_11891 (Abhydro_lipase domain-containing protein); WR25_16332 (Uncharacterized protein); WR25_07847 (Uncharacterized protein); WR25_22977 (Uncharacterized protein); WR25_19848 (PKS_ER domain-containing protein); WR25_20333 (ACPS domain-containing protein); WR25_26296 (Uncharacterized protein); WR25_20203 (Lipase); WR25_08793 (Carrier domain-containing protein); WR25_18088 (Uncharacterized protein); WR25_13934 (PKS_ER domain-containing protein); WR25_08532 (Uncharacterized protein); WR25_06686 (PKS_KS domain-containing protein); WR25_06685 (Ketoacyl_synth_N domain-containing protein); WR25_15152 (Abhydro_lipase domain-containing protein); WR25_25821 (PKS_TE domain-containing protein); WR25_05182 (Uncharacterized protein); WR25_07009 (Carrier domain-containing protein); WR25_15768 (Condensation domain-containing protein); WR25_22368 (Uncharacterized protein); WR25_23878 (Carrier domain-containing protein); WR25_04748 (PKS_ER domain-containing protein); WR25_02016 (ACPS domain-containing protein); WR25_06379 (PKS_KS domain-containing protein); WR25_20723 (ACPS domain-containing protein); WR25_11747 (Uncharacterized protein); WR25_11746 (ATP-citrate synthase); WR25_22391 (Ketoacyl_synth_N domain-containing protein); WR25_26051 (Uncharacterized protein); WR25_03161 (Carrier domain-containing protein); WR25_16607 (Uncharacterized protein); WR25_06926 (Uncharacterized protein); WR25_12573 (Uncharacterized protein); WR25_16579 (Aldedh domain-containing protein); WR25_03467 (Abhydro_lipase domain-containing protein); WR25_20809 (ACPS domain-containing protein); WR25_07866 (Abhydro_lipase domain-containing protein); WR25_16790 (Uncharacterized protein); WR25_15871 (PKS_KS domain-containing protein); WR25_19100 (Uncharacterized protein); WR25_08662 (Uncharacterized protein); WR25_05978 (PKS_ER domain-containing protein); WR25_07904 (Uncharacterized protein); WR25_16335 (PKS_KS domain-containing protein); WR25_13269 (PKS_ER domain-containing protein); WR25_12206 (AMP-binding domain-containing protein); WR25_17220 (Uncharacterized protein); WR25_09619 (Uncharacterized protein); WR25_01345 (PKS_AT domain-containing protein); WR25_26449 (HpcH_HpaI domain-containing protein)
Mixed, incl. Beta-ketoacyl synthase, N-terminal, and Partial AB-hydrolase lipase domain: WR25_03423 (Carrier domain-containing protein); WR25_24359 (Uncharacterized protein); WR25_11891 (Abhydro_lipase domain-containing protein); WR25_16332 (Uncharacterized protein); WR25_07847 (Uncharacterized protein); WR25_22977 (Uncharacterized protein); WR25_19848 (PKS_ER domain-containing protein); WR25_20333 (ACPS domain-containing protein); WR25_20203 (Lipase); WR25_08793 (Carrier domain-containing protein); WR25_18088 (Uncharacterized protein); WR25_13934 (PKS_ER domain-containing protein); WR25_08532 (Uncharacterized protein); WR25_06686 (PKS_KS domain-containing protein); WR25_06685 (Ketoacyl_synth_N domain-containing protein); WR25_15152 (Abhydro_lipase domain-containing protein); WR25_25821 (PKS_TE domain-containing protein); WR25_05182 (Uncharacterized protein); WR25_07009 (Carrier domain-containing protein); WR25_15768 (Condensation domain-containing protein); WR25_23878 (Carrier domain-containing protein); WR25_04748 (PKS_ER domain-containing protein); WR25_02016 (ACPS domain-containing protein); WR25_06379 (PKS_KS domain-containing protein); WR25_20723 (ACPS domain-containing protein); WR25_11747 (Uncharacterized protein); WR25_11746 (ATP-citrate synthase); WR25_22391 (Ketoacyl_synth_N domain-containing protein); WR25_26051 (Uncharacterized protein); WR25_03161 (Carrier domain-containing protein); WR25_16607 (Uncharacterized protein); WR25_12573 (Uncharacterized protein); WR25_03467 (Abhydro_lipase domain-containing protein); WR25_20809 (ACPS domain-containing protein); WR25_07866 (Abhydro_lipase domain-containing protein); WR25_15871 (PKS_KS domain-containing protein); WR25_08662 (Uncharacterized protein); WR25_05978 (PKS_ER domain-containing protein); WR25_07904 (Uncharacterized protein); WR25_16335 (PKS_KS domain-containing protein); WR25_13269 (PKS_ER domain-containing protein); WR25_12206 (AMP-binding domain-containing protein); WR25_17220 (Uncharacterized protein); WR25_01345 (PKS_AT domain-containing protein)
Mixed, incl. Beta-ketoacyl synthase, N-terminal, and Vitamin B5 (pantothenate) metabolism: WR25_03423 (Carrier domain-containing protein); WR25_24359 (Uncharacterized protein); WR25_16332 (Uncharacterized protein); WR25_07847 (Uncharacterized protein); WR25_22977 (Uncharacterized protein); WR25_20333 (ACPS domain-containing protein); WR25_20203 (Lipase); WR25_08793 (Carrier domain-containing protein); WR25_18088 (Uncharacterized protein); WR25_13934 (PKS_ER domain-containing protein); WR25_08532 (Uncharacterized protein); WR25_06686 (PKS_KS domain-containing protein); WR25_06685 (Ketoacyl_synth_N domain-containing protein); WR25_15152 (Abhydro_lipase domain-containing protein); WR25_25821 (PKS_TE domain-containing protein); WR25_05182 (Uncharacterized protein); WR25_07009 (Carrier domain-containing protein); WR25_15768 (Condensation domain-containing protein); WR25_23878 (Carrier domain-containing protein); WR25_04748 (PKS_ER domain-containing protein); WR25_02016 (ACPS domain-containing protein); WR25_06379 (PKS_KS domain-containing protein); WR25_20723 (ACPS domain-containing protein); WR25_11747 (Uncharacterized protein); WR25_11746 (ATP-citrate synthase); WR25_22391 (Ketoacyl_synth_N domain-containing protein); WR25_26051 (Uncharacterized protein); WR25_16607 (Uncharacterized protein); WR25_12573 (Uncharacterized protein); WR25_03467 (Abhydro_lipase domain-containing protein); WR25_20809 (ACPS domain-containing protein); WR25_07866 (Abhydro_lipase domain-containing protein); WR25_15871 (PKS_KS domain-containing protein); WR25_05978 (PKS_ER domain-containing protein); WR25_07904 (Uncharacterized protein); WR25_16335 (PKS_KS domain-containing protein); WR25_13269 (PKS_ER domain-containing protein); WR25_17220 (Uncharacterized protein); WR25_01345 (PKS_AT domain-containing protein)
Mixed, incl. Beta-ketoacyl synthase, N-terminal, and Vitamin B5 (pantothenate) metabolism: WR25_03423 (Carrier domain-containing protein); WR25_24359 (Uncharacterized protein); WR25_16332 (Uncharacterized protein); WR25_07847 (Uncharacterized protein); WR25_22977 (Uncharacterized protein); WR25_20333 (ACPS domain-containing protein); WR25_20203 (Lipase); WR25_08793 (Carrier domain-containing protein); WR25_18088 (Uncharacterized protein); WR25_08532 (Uncharacterized protein); WR25_06686 (PKS_KS domain-containing protein); WR25_06685 (Ketoacyl_synth_N domain-containing protein); WR25_25821 (PKS_TE domain-containing protein); WR25_05182 (Uncharacterized protein); WR25_07009 (Carrier domain-containing protein); WR25_15768 (Condensation domain-containing protein); WR25_23878 (Carrier domain-containing protein); WR25_02016 (ACPS domain-containing protein); WR25_06379 (PKS_KS domain-containing protein); WR25_20723 (ACPS domain-containing protein); WR25_11747 (Uncharacterized protein); WR25_11746 (ATP-citrate synthase); WR25_22391 (Ketoacyl_synth_N domain-containing protein); WR25_26051 (Uncharacterized protein); WR25_16607 (Uncharacterized protein); WR25_12573 (Uncharacterized protein); WR25_20809 (ACPS domain-containing protein); WR25_07866 (Abhydro_lipase domain-containing protein); WR25_15871 (PKS_KS domain-containing protein); WR25_05978 (PKS_ER domain-containing protein); WR25_07904 (Uncharacterized protein); WR25_16335 (PKS_KS domain-containing protein); WR25_13269 (PKS_ER domain-containing protein); WR25_01345 (PKS_AT domain-containing protein)
Mixed, incl. Beta-ketoacyl synthase, N-terminal, and Condensation domain: WR25_03423 (Carrier domain-containing protein); WR25_24359 (Uncharacterized protein); WR25_07847 (Uncharacterized protein); WR25_22977 (Uncharacterized protein); WR25_08793 (Carrier domain-containing protein); WR25_18088 (Uncharacterized protein); WR25_08532 (Uncharacterized protein); WR25_06686 (PKS_KS domain-containing protein); WR25_06685 (Ketoacyl_synth_N domain-containing protein); WR25_25821 (PKS_TE domain-containing protein); WR25_05182 (Uncharacterized protein); WR25_07009 (Carrier domain-containing protein); WR25_15768 (Condensation domain-containing protein); WR25_23878 (Carrier domain-containing protein); WR25_06379 (PKS_KS domain-containing protein); WR25_20723 (ACPS domain-containing protein); WR25_11747 (Uncharacterized protein); WR25_11746 (ATP-citrate synthase); WR25_22391 (Ketoacyl_synth_N domain-containing protein); WR25_26051 (Uncharacterized protein); WR25_16607 (Uncharacterized protein); WR25_12573 (Uncharacterized protein); WR25_20809 (ACPS domain-containing protein); WR25_15871 (PKS_KS domain-containing protein); WR25_07904 (Uncharacterized protein); WR25_16335 (PKS_KS domain-containing protein); WR25_13269 (PKS_ER domain-containing protein); WR25_01345 (PKS_AT domain-containing protein)
Mixed, incl. Beta-ketoacyl synthase, N-terminal, and Condensation domain: WR25_03423 (Carrier domain-containing protein); WR25_24359 (Uncharacterized protein); WR25_07847 (Uncharacterized protein); WR25_22977 (Uncharacterized protein); WR25_08793 (Carrier domain-containing protein); WR25_18088 (Uncharacterized protein); WR25_08532 (Uncharacterized protein); WR25_06686 (PKS_KS domain-containing protein); WR25_06685 (Ketoacyl_synth_N domain-containing protein); WR25_05182 (Uncharacterized protein); WR25_07009 (Carrier domain-containing protein); WR25_15768 (Condensation domain-containing protein); WR25_23878 (Carrier domain-containing protein); WR25_06379 (PKS_KS domain-containing protein); WR25_20723 (ACPS domain-containing protein); WR25_11746 (ATP-citrate synthase); WR25_22391 (Ketoacyl_synth_N domain-containing protein); WR25_16607 (Uncharacterized protein); WR25_12573 (Uncharacterized protein); WR25_20809 (ACPS domain-containing protein); WR25_15871 (PKS_KS domain-containing protein); WR25_01345 (PKS_AT domain-containing protein)
Mixed, incl. Beta-ketoacyl synthase, active site, and Condensation domain: WR25_03423 (Carrier domain-containing protein); WR25_24359 (Uncharacterized protein); WR25_07847 (Uncharacterized protein); WR25_22977 (Uncharacterized protein); WR25_08793 (Carrier domain-containing protein); WR25_06686 (PKS_KS domain-containing protein); WR25_05182 (Uncharacterized protein); WR25_07009 (Carrier domain-containing protein); WR25_15768 (Condensation domain-containing protein); WR25_23878 (Carrier domain-containing protein); WR25_06379 (PKS_KS domain-containing protein); WR25_20723 (ACPS domain-containing protein); WR25_11746 (ATP-citrate synthase); WR25_22391 (Ketoacyl_synth_N domain-containing protein); WR25_20809 (ACPS domain-containing protein); WR25_01345 (PKS_AT domain-containing protein)
Condensation domain, and Protein phosphopantetheinylation: WR25_03423 (Carrier domain-containing protein); WR25_24359 (Uncharacterized protein); WR25_07847 (Uncharacterized protein); WR25_06686 (PKS_KS domain-containing protein); WR25_07009 (Carrier domain-containing protein); WR25_15768 (Condensation domain-containing protein); WR25_23878 (Carrier domain-containing protein); WR25_20723 (ACPS domain-containing protein); WR25_20809 (ACPS domain-containing protein); WR25_01345 (PKS_AT domain-containing protein)
Phosphopantetheine attachment site, and Protein phosphopantetheinylation: WR25_24359 (Uncharacterized protein); WR25_07847 (Uncharacterized protein); WR25_15768 (Condensation domain-containing protein); WR25_20723 (ACPS domain-containing protein); WR25_20809 (ACPS domain-containing protein)
Mixed, incl. Adaptive response protein AidB, N-terminal, and HpcH/HpaI aldolase/citrate lyase domain: WR25_26296 (Uncharacterized protein); WR25_22368 (Uncharacterized protein); WR25_06926 (Uncharacterized protein); WR25_16579 (Aldedh domain-containing protein); WR25_16790 (Uncharacterized protein); WR25_19100 (Uncharacterized protein); WR25_09619 (Uncharacterized protein); WR25_26449 (HpcH_HpaI domain-containing protein)
Long-chain fatty acid-CoA ligase activity, and O-palmitoyltransferase activity: WR25_24941 (AMP-binding domain-containing protein); WR25_23298 (MATH domain-containing protein); WR25_03446 (Uncharacterized protein); WR25_06149 (AMP-binding domain-containing protein); WR25_26364 (Peptidase A1 domain-containing protein); WR25_22797 (Carn_acyltransf domain-containing protein); WR25_26362 (Carn_acyltransf domain-containing protein); WR25_26363 (Carn_acyltransf domain-containing protein); WR25_20872 (Uncharacterized protein); WR25_20028 (Uncharacterized protein); WR25_22503 (Uncharacterized protein); WR25_20942 (Uncharacterized protein); WR25_07331 (Uncharacterized protein); WR25_07197 (Uncharacterized protein); WR25_00610 (Uncharacterized protein); WR25_00611 (AMP-binding domain-containing protein); WR25_04638 (AMP-binding domain-containing protein); WR25_23334 (AMP-binding domain-containing protein); WR25_23338 (Uncharacterized protein); WR25_23447 (AMP-binding domain-containing protein); WR25_11581 (DLH domain-containing protein); WR25_19086 (GLOBIN domain-containing protein); WR25_13011 (Uncharacterized protein); WR25_24908 (Uncharacterized protein); WR25_24450 (AMP-binding domain-containing protein); WR25_15430 (Uncharacterized protein); WR25_11876 (AMP-binding domain-containing protein); WR25_05731 (AMP-binding domain-containing protein)
Long-chain fatty acid-CoA ligase activity, and O-palmitoyltransferase activity: WR25_24941 (AMP-binding domain-containing protein); WR25_03446 (Uncharacterized protein); WR25_06149 (AMP-binding domain-containing protein); WR25_22797 (Carn_acyltransf domain-containing protein); WR25_26362 (Carn_acyltransf domain-containing protein); WR25_26363 (Carn_acyltransf domain-containing protein); WR25_20872 (Uncharacterized protein); WR25_20028 (Uncharacterized protein); WR25_22503 (Uncharacterized protein); WR25_20942 (Uncharacterized protein); WR25_07331 (Uncharacterized protein); WR25_00610 (Uncharacterized protein); WR25_00611 (AMP-binding domain-containing protein); WR25_04638 (AMP-binding domain-containing protein); WR25_23334 (AMP-binding domain-containing protein); WR25_23338 (Uncharacterized protein); WR25_23447 (AMP-binding domain-containing protein); WR25_19086 (GLOBIN domain-containing protein); WR25_24908 (Uncharacterized protein); WR25_24450 (AMP-binding domain-containing protein); WR25_11876 (AMP-binding domain-containing protein); WR25_05731 (AMP-binding domain-containing protein)
Long-chain fatty acid-CoA ligase activity, and Transmembrane protein 180: WR25_03446 (Uncharacterized protein); WR25_06149 (AMP-binding domain-containing protein); WR25_22797 (Carn_acyltransf domain-containing protein); WR25_26363 (Carn_acyltransf domain-containing protein); WR25_20028 (Uncharacterized protein); WR25_22503 (Uncharacterized protein); WR25_20942 (Uncharacterized protein); WR25_00610 (Uncharacterized protein); WR25_00611 (AMP-binding domain-containing protein); WR25_04638 (AMP-binding domain-containing protein); WR25_23334 (AMP-binding domain-containing protein); WR25_23338 (Uncharacterized protein); WR25_23447 (AMP-binding domain-containing protein); WR25_24450 (AMP-binding domain-containing protein); WR25_11876 (AMP-binding domain-containing protein)
Long-chain fatty acid-CoA ligase activity: WR25_26363 (Carn_acyltransf domain-containing protein); WR25_20028 (Uncharacterized protein); WR25_22503 (Uncharacterized protein); WR25_24450 (AMP-binding domain-containing protein); WR25_11876 (AMP-binding domain-containing protein)
Mixed, incl. Intracellular metabolism of fatty acids regulates insulin secretion, and Carnitine O-palmitoyltransferase N-terminus: WR25_03446 (Uncharacterized protein); WR25_22797 (Carn_acyltransf domain-containing protein); WR25_20942 (Uncharacterized protein); WR25_00610 (Uncharacterized protein); WR25_04638 (AMP-binding domain-containing protein); WR25_23334 (AMP-binding domain-containing protein); WR25_23338 (Uncharacterized protein)
Long-chain fatty acid-CoA ligase activity: WR25_24941 (AMP-binding domain-containing protein); WR25_26362 (Carn_acyltransf domain-containing protein); WR25_20872 (Uncharacterized protein); WR25_19086 (GLOBIN domain-containing protein); WR25_05731 (AMP-binding domain-containing protein)
Mixed, incl. CoA-transferase family III domain 3 superfamily, and Peptidase S28: WR25_20684 (Uncharacterized protein); WR25_26747 (Uncharacterized protein); WR25_07291 (Uncharacterized protein); WR25_19975 (Uncharacterized protein); WR25_17172 (Uncharacterized protein); WR25_06471 (Uncharacterized protein); WR25_24271 (Uncharacterized protein); WR25_06283 (Uncharacterized protein)
Medium-chain fatty acid-CoA ligase activity, and Acyl carnitine transport: WR25_22800 (Uncharacterized protein); WR25_07037 (Uncharacterized protein); WR25_02995 (Epimerase domain-containing protein); WR25_05114 (Uncharacterized protein); WR25_04673 (Uncharacterized protein); WR25_24098 (6PGD domain-containing protein); WR25_16289 (Uncharacterized protein); WR25_27084 (Uncharacterized protein); WR25_07941 (Superoxide dismutase); WR25_14871 (Uncharacterized protein); WR25_24782 (AMP-binding domain-containing protein); WR25_09119 (AMP-binding domain-containing protein); WR25_03738 (KH domain-containing protein); WR25_19746 (Uncharacterized protein); WR25_01262 (Uncharacterized protein)
Mixed, incl. SRR1-like domain, and AKAP7 25 RNA ligase-like domain: WR25_07037 (Uncharacterized protein); WR25_05114 (Uncharacterized protein); WR25_24098 (6PGD domain-containing protein); WR25_07941 (Superoxide dismutase); WR25_03738 (KH domain-containing protein)
Mixed, incl. High-affinity basic amino acid transmembrane transporter activity, and Wax biosynthesis: WR25_22800 (Uncharacterized protein); WR25_02995 (Epimerase domain-containing protein); WR25_16289 (Uncharacterized protein); WR25_27084 (Uncharacterized protein); WR25_24782 (AMP-binding domain-containing protein); WR25_19746 (Uncharacterized protein)
Mixed, incl. Formation of xylulose-5-phosphate, and Alcohol dehydrogenase (NAD+) activity: WR25_15724 (Uncharacterized protein); WR25_16320 (Uncharacterized protein); WR25_26305 (Fe-ADH domain-containing protein); WR25_19623 (ADF-H domain-containing protein); WR25_23536 (ADH_N domain-containing protein); WR25_02363 (Fe-ADH domain-containing protein); WR25_08530 (PKS_ER domain-containing protein); WR25_11632 (Uncharacterized protein); WR25_15153 (Uncharacterized protein); WR25_27114 (Uncharacterized protein); WR25_18323 (ADH_zinc_N domain-containing protein); WR25_25875 (Xylose isomerase); WR25_19950 (Aldo_ket_red domain-containing protein); WR25_13229 (Uncharacterized protein); WR25_00010 (Uncharacterized protein); WR25_15960 (Aldehyde dehydrogenase); WR25_05909 (ADH_N domain-containing protein); WR25_20427 (Uncharacterized protein); WR25_13088 (PKS_ER domain-containing protein); WR25_11655 (FGGY_C domain-containing protein); WR25_15262 (Aldehyde dehydrogenase); WR25_01371 (Uncharacterized protein); WR25_22209 (PKS_ER domain-containing protein); WR25_14508 (Ribokinase); WR25_01986 (Aldo_ket_red domain-containing protein); WR25_22276 (FA_desaturase domain-containing protein); WR25_16276 (ADH_N domain-containing protein); WR25_16277 (ADH_zinc_N domain-containing protein); WR25_16586 (Aldo_ket_red domain-containing protein); WR25_11354 (Aldehyde dehydrogenase); WR25_21771 (Uncharacterized protein); WR25_06943 (PKS_ER domain-containing protein); WR25_16896 (Uncharacterized protein); WR25_24249 (Uncharacterized protein); WR25_16897 (SAP domain-containing protein); WR25_18073 (ADF-H domain-containing protein); WR25_22188 (PKS_ER domain-containing protein); WR25_01733 (PKS_ER domain-containing protein); WR25_19649 (Aldo_ket_red domain-containing protein); WR25_24321 (Uncharacterized protein); WR25_09620 (Uncharacterized protein); WR25_02902 (Aldedh domain-containing protein)
Mixed, incl. Formation of xylulose-5-phosphate, and Alcohol dehydrogenase (NAD+) activity: WR25_16320 (Uncharacterized protein); WR25_26305 (Fe-ADH domain-containing protein); WR25_19623 (ADF-H domain-containing protein); WR25_23536 (ADH_N domain-containing protein); WR25_02363 (Fe-ADH domain-containing protein); WR25_08530 (PKS_ER domain-containing protein); WR25_11632 (Uncharacterized protein); WR25_15153 (Uncharacterized protein); WR25_27114 (Uncharacterized protein); WR25_18323 (ADH_zinc_N domain-containing protein); WR25_25875 (Xylose isomerase); WR25_19950 (Aldo_ket_red domain-containing protein); WR25_00010 (Uncharacterized protein); WR25_15960 (Aldehyde dehydrogenase); WR25_05909 (ADH_N domain-containing protein); WR25_20427 (Uncharacterized protein); WR25_13088 (PKS_ER domain-containing protein); WR25_11655 (FGGY_C domain-containing protein); WR25_15262 (Aldehyde dehydrogenase); WR25_22209 (PKS_ER domain-containing protein); WR25_14508 (Ribokinase); WR25_01986 (Aldo_ket_red domain-containing protein); WR25_16276 (ADH_N domain-containing protein); WR25_16277 (ADH_zinc_N domain-containing protein); WR25_16586 (Aldo_ket_red domain-containing protein); WR25_11354 (Aldehyde dehydrogenase); WR25_21771 (Uncharacterized protein); WR25_06943 (PKS_ER domain-containing protein); WR25_16896 (Uncharacterized protein); WR25_16897 (SAP domain-containing protein); WR25_22188 (PKS_ER domain-containing protein); WR25_01733 (PKS_ER domain-containing protein); WR25_19649 (Aldo_ket_red domain-containing protein); WR25_24321 (Uncharacterized protein); WR25_09620 (Uncharacterized protein); WR25_02902 (Aldedh domain-containing protein)
Mixed, incl. Alcohol dehydrogenase, zinc-type, conserved site, and Iron-type alcohol dehydrogenase-like: WR25_16320 (Uncharacterized protein); WR25_26305 (Fe-ADH domain-containing protein); WR25_19623 (ADF-H domain-containing protein); WR25_23536 (ADH_N domain-containing protein); WR25_02363 (Fe-ADH domain-containing protein); WR25_08530 (PKS_ER domain-containing protein); WR25_11632 (Uncharacterized protein); WR25_27114 (Uncharacterized protein); WR25_25875 (Xylose isomerase); WR25_00010 (Uncharacterized protein); WR25_15960 (Aldehyde dehydrogenase); WR25_20427 (Uncharacterized protein); WR25_13088 (PKS_ER domain-containing protein); WR25_11655 (FGGY_C domain-containing protein); WR25_15262 (Aldehyde dehydrogenase); WR25_22209 (PKS_ER domain-containing protein); WR25_14508 (Ribokinase); WR25_01986 (Aldo_ket_red domain-containing protein); WR25_16276 (ADH_N domain-containing protein); WR25_16277 (ADH_zinc_N domain-containing protein); WR25_11354 (Aldehyde dehydrogenase); WR25_16896 (Uncharacterized protein); WR25_01733 (PKS_ER domain-containing protein); WR25_19649 (Aldo_ket_red domain-containing protein); WR25_09620 (Uncharacterized protein); WR25_02902 (Aldedh domain-containing protein)
Alcohol dehydrogenase (NAD+) activity, and Fructose biosynthesis: WR25_16320 (Uncharacterized protein); WR25_26305 (Fe-ADH domain-containing protein); WR25_23536 (ADH_N domain-containing protein); WR25_02363 (Fe-ADH domain-containing protein); WR25_08530 (PKS_ER domain-containing protein); WR25_11632 (Uncharacterized protein); WR25_27114 (Uncharacterized protein); WR25_00010 (Uncharacterized protein); WR25_15960 (Aldehyde dehydrogenase); WR25_20427 (Uncharacterized protein); WR25_15262 (Aldehyde dehydrogenase); WR25_22209 (PKS_ER domain-containing protein); WR25_01986 (Aldo_ket_red domain-containing protein); WR25_16276 (ADH_N domain-containing protein); WR25_16277 (ADH_zinc_N domain-containing protein); WR25_11354 (Aldehyde dehydrogenase); WR25_01733 (PKS_ER domain-containing protein); WR25_19649 (Aldo_ket_red domain-containing protein); WR25_09620 (Uncharacterized protein); WR25_02902 (Aldedh domain-containing protein)
